A KEGG organism pathway
Organism: Methanocella arvoryzae (Prokaryotes > Archaea > Methanobacteriota > Methanocella)
Projected from a reference pathway through KEGG orthologs, so not all of it need apply to this organism.

Reactions
- Acetyl-CoA => Acetoacetyl-CoA. 2 Acetyl-CoA <=> CoA + Acetoacetyl-CoA (R00238, EC 2.3.1.9). Catalysed by acetyl-CoA C-acetyltransferase: paaJ (RCIX150).
- D-Ribulose 1,5-bisphosphate => 2-Phosphoglycolate + 3-Phospho-D-glycerate. D-Ribulose 1,5-bisphosphate + Oxygen <=> 3-Phospho-D-glycerate + 2-Phosphoglycolate (R03140, EC 4.1.1.39). Catalysed by ribulose-bisphosphate carboxylase large chain: rbcL (RCIX222).
- 2-Phosphoglycolate => Glycolate. 2-Phosphoglycolate + H2O <=> Glycolate + Orthophosphate (R01334, EC 3.1.3.18). Catalysed by phosphoglycolate phosphatase: RCIX2610; phosphoglycolate phosphatase: gph (RCIX953).
- Glycolate + Oxygen <=> Glyoxylate + Hydrogen peroxide (R00475, EC 1.1.3.15). Catalysed by glycolate dehydrogenase FAD-linked subunit: glcD-1 (RCIX1754), glcD-2 (RCIX2225).
- Hydrogen peroxide => Oxygen. 2 Hydrogen peroxide <=> Oxygen + 2 H2O (R00009, EC 1.11.1.6). Catalysed by catalase: katE (RCIX619).
- Glycine => L-Serine. 5,10-Methylenetetrahydrofolate + Glycine + H2O <=> Tetrahydrofolate + L-Serine (R00945, EC 2.1.2.1). Catalysed by glycine hydroxymethyltransferase: glyA (RCIX1736).
- Glycine => Ammonia. Glycine + Tetrahydrofolate + NAD+ <=> 5,10-Methylenetetrahydrofolate + Ammonia + CO2 + NADH + H+ (R01221, EC 1.4.1.27). Catalysed by dihydrolipoyl dehydrogenase: pdhD (RRC122).
- Glycolate => Glyoxylate. Glycolate + Acceptor <=> Glyoxylate + Reduced acceptor (R00476, EC 1.1.99.14). Catalysed by glycolate dehydrogenase FAD-linked subunit: glcD-1, glcD-2.
- L-Glutamate => L-Glutamine. ATP + L-Glutamate + Ammonia <=> ADP + Orthophosphate + L-Glutamine (R00253, EC 6.3.1.2). Catalysed by glutamine synthetase: glnA-2 (RCIX942), glnA-1 (RCIX649).
- D-Glycerate => 2-Phospho-D-glycerate. D-Glycerate + ATP <=> 2-Phospho-D-glycerate + ADP (R08572, EC 2.7.1.165). Catalysed by glycerate 2-kinase: ttuD (RCIX2676).
- Acetate => Acetyl-CoA. ATP + Acetate + CoA <=> AMP + Diphosphate + Acetyl-CoA (R00235, EC 6.2.1.1). Catalysed by acetyl-CoA synthetase: acs-1 (RCIX1692), acs-2 (RRC211).
- meso-Tartaric acid <=> 2-Hydroxy-3-oxosuccinate. meso-Tartaric acid + NAD+ <=> 2-Hydroxy-3-oxosuccinate + NADH + H+ (R02545, EC 1.1.1.93). Catalysed by tartrate dehydrogenase/decarboxylase / D-malate dehydrogenase: leuB-1 (RCIX993).
- (R,R)-Tartaric acid <=> 2-Hydroxy-3-oxosuccinate. (R,R)-Tartaric acid + NAD+ <=> 2-Hydroxy-3-oxosuccinate + NADH + H+ (R06180, EC 1.1.1.93). Catalysed by tartrate dehydrogenase/decarboxylase / D-malate dehydrogenase: leuB-1.

This pathway is Glyoxylate and dicarboxylate metabolism - Methanocella arvoryzae.
KEGG pathway rci00630
Class: Metabolism > Carbohydrate metabolism

Modules complete in this genome
- Pentose bisphosphate pathway (nucleoside degradation), archaea, nucleoside/NMP => 3-PGA/glycerone phosphate (M00968)
